# Predicted complex FBXO2-LAMA3
Organism: Homo sapiens
Complex Portal accession: CPX-22474

Components:
1. LAMA3 (Laminin subunit alpha-3, UniProt Q16787)
2. FBXO2 (F-box only protein 2, UniProt Q9UK22)

hu.MAP: huMAP3_07711.1
Evidence: machine learning method evidence used in automatic assertion (ECO:0008004)